MapMan bin: RNA biosynthesis > RNA polymerase II-dependent transcription > transcription initiation > TFIIf basal transcription factor heterodimer > subunit beta
Species: Durio zibethinus
Database: MapMan bin assignment (PLAZA 5.0)
Identifier: 15.3.3.4.2
Parent bin: RNA biosynthesis > RNA polymerase II-dependent transcription > transcription initiation > TFIIf basal transcription factor heterodimer

Genes assigned to this bin (4):
- Duzib114G0752
- Duzib093G1845
- Duzib041G0666
- Duzib116G0790
